Organism: Setaria italica. PlantSEED functional roles with their genes and reactions; genes were assigned by protein similarity to curated Arabidopsis enzymes.

Glutathione reductase (EC 1.8.1.7)
  genes: Si034973m, Si035890m
  NADP + 2 GSH <=> NADPH + H+ + Oxidized glutathione
Ferredoxin-NADP(+) reductase (EC 1.18.1.2)
  genes: Si017629m, Si017591m, Si036547m, Si030172m
  NADP + H+ + 2 Reduced-ferredoxins <=> NADPH + 2 Oxidized-ferredoxins
Thioredoxin reductase (EC 1.8.1.9)
  genes: Si029424m, Si007183m, Si017132m
  NADP + Red-Thioredoxin <=> NADPH + H+ + Ox-Thioredoxin

PlantSEED subsystem: Reductants.
Class: Energy; Other
MetaCyc pathways covered: photosynthesis light reactions; glutathione-peroxide redox reactions; thioredoxin pathway